Organism: Bos taurus

Ligands in cell-cell communication lists:
- DKK1: listed by ConnectomeDB2025; inferred from the human pair; PMID 12050670
- DKK2: listed by ConnectomeDB2025; inferred from the human pair; PMID 12527209
- DKK3: listed by ConnectomeDB2025; inferred from the human pair; PMID 20370576
- DKK4: listed by ConnectomeDB2025; inferred from the human pair; PMID 12527209

Receptor: KREMEN2